EMBL GEMs Halomonas halocynthiae DSM 14573: Nucleotides
Organism: Halomonas halocynthiae DSM 14573
3 reactions and 3 genes.
The model file names no subsystems; reactions are grouped by the subsystem or pathway that their identifiers have in BiGG, VMH, KEGG or MetaCyc, so a group may be only a fragment of its pathway.

- CMP + CTP ⇌ 2 CDP in the cytosol. Adenylate kinase, encoded by WP_027967103.1.
- CTP + DCMP ⇌ CDP + DCDP in the cytosol. Adenylate kinase, encoded by WP_027967103.1.
- ATP + H+ + Sulfate → Adenosine 5'-phosphosulfate + Diphosphate in the cytosol. Sulfate adenylyltransferase (EC 2.7.7.4), encoded by WP_027967627.1 and WP_084155740.1.

Genes: WP_027967103.1, WP_027967627.1, WP_084155740.1